Carbon fixation in photosynthetic organisms - Heyndrickxia sporothermodurans
KEGG pathway hspo00710
Organism: Heyndrickxia sporothermodurans (Prokaryotes > Bacteria > Bacilli > Heyndrickxia)
Genes are placed on KEGG's reference pathway by orthology. The organism may not use every step.
Only part of this genome's gene assignments is listed here.
Class: Metabolism > Energy metabolism

Reactions:
  3-Phospho-D-glyceroyl phosphate => D-Glyceraldehyde 3-phosphate. D-Glyceraldehyde 3-phosphate + Orthophosphate + NAD+ <=> 3-Phospho-D-glyceroyl phosphate + NADH + H+ (R01061, EC 1.2.1.12). Catalysed by glyceraldehyde 3-phosphate dehydrogenase (phosphorylating): gap (JGZ69_12420).
  D-Fructose 1,6-bisphosphate => D-Fructose 6-phosphate. D-Fructose 1,6-bisphosphate + H2O <=> D-Fructose 6-phosphate + Orthophosphate (R00762, EC 3.1.3.11). Catalysed by fructose-1,6-bisphosphatase II: glpX (JGZ69_06280).
  D-Fructose 6-phosphate + D-Glyceraldehyde 3-phosphate <=> D-Erythrose 4-phosphate + D-Xylulose 5-phosphate (R01067, EC 2.2.1.1). Catalysed by transketolase: tkt (JGZ69_20570).
  D-Erythrose 4-phosphate + D-Fructose 6-phosphate => Sedoheptulose 7-phosphate + D-Glyceraldehyde 3-phosphate. Sedoheptulose 7-phosphate + D-Glyceraldehyde 3-phosphate <=> D-Erythrose 4-phosphate + D-Fructose 6-phosphate (R08575, EC 2.2.1.2). Catalysed by transaldolase: fsa (JGZ69_06290).
  Sedoheptulose 7-phosphate + D-Glyceraldehyde 3-phosphate <=> D-Ribose 5-phosphate + D-Xylulose 5-phosphate (R01641, EC 2.2.1.1). Catalysed by transketolase: tkt.
  D-Ribose 5-phosphate <=> D-Ribulose 5-phosphate (R01056, EC 5.3.1.6). Catalysed by ribose 5-phosphate isomerase B: rpiB (JGZ69_06215).
  Oxaloacetate => (S)-Malate. (S)-Malate + NAD+ <=> Oxaloacetate + NADH + H+ (R00342, EC 1.1.1.37). Catalysed by malate dehydrogenase: mdh (JGZ69_14925).
  Oxaloacetate => Phosphoenolpyruvate. ATP + Oxaloacetate <=> ADP + Phosphoenolpyruvate + CO2 (R00341, EC 4.1.1.49). Catalysed by phosphoenolpyruvate carboxykinase (ATP): pckA (JGZ69_13600).
